A KEGG organism pathway
Organism: Candidatus Nanopelagicus limnae (Prokaryotes > Bacteria > Actinomycetota > Nanopelagicus)
Projected from a reference pathway through KEGG orthologs, so not all of it need apply to this organism.

[Interactions and regulation (reference wiring, genes placed by orthology)]
* Orthophosphate is linked to the complex of pstB + pstA + pstC + B1s21122_04755 [pstS] (relation type not given).
* Teichoic acid is linked to B1s21122_01445 [tagG] (relation type not given).
* Spermidine/Putrescine is linked to the complex of B1s21122_04475 [potA] + B1s21122_04470 [potB] + B1s21122_04465 [potC] + B1s21122_04480 [potD] (relation type not given).
* Maltose/Maltodextrin is linked to B1s21122_01115 [msmX] (relation type not given).
* Galactose oligosaccharide/Cyclomaltodextrin/Maltodextrin is linked to B1s21122_01115 [msmX] (relation type not given).
* L-Valine/L-Leucine/L-Isoleucine is linked to the complex of B1s21122_01005 [livF]/B1s21122_04890 [livF] + B1s21122_01000 [livG]/B1s21122_04895 [livG] + B1s21122_01015 [livM]/B1s21122_04900 [livM] + B1s21122_01010 [livH]/B1s21122_04905 [livH] + B1s21122_01020 [livK]/B1s21122_04910 [livK] (relation type not given).
* Melibiose/Raffinose/Isomaltotriose is linked to B1s21122_01115 [msmX] (relation type not given).
* Mannitol/D-Sorbitol is linked to B1s21122_01115 [msmX] (relation type not given).
* Sucrose/Maltose/alpha,alpha-Trehalose is linked to B1s21122_01115 [msmX] (relation type not given).
* Cellobiose is linked to B1s21122_01115 [msmX] (relation type not given).
* alpha-1,5-L-Arabinobiose/alpha-1,5-L-Arabinotriose/alpha-1,5-L-Arabinotetraose is linked to B1s21122_01115 [msmX] (relation type not given).
* Chitobiose is linked to B1s21122_01115 [msmX] (relation type not given).
* D-Glucose/D-Mannose is linked to the complex of B1s21122_01115 [msmX] + B1s21122_01915 [gtsC] + B1s21122_01910 [gtsB] + B1s21122_01905 [gtsA] (relation type not given).
* Adenosine/Inosine/Uridine is linked to the complex of B1s21122_01130 [bmpA]/B1s21122_01135 [bmpA] + B1s21122_01150 [nupC] + B1s21122_01140 [nupA] + B1s21122_01145 [nupB] (relation type not given).
* AI-2/D-Ribose/D-Xylose is linked to the complex of B1s21122_01980 [rbsA] + B1s21122_01970 [rbsC]/B1s21122_01975 [rbsC] + B1s21122_01960 [rbsB] (relation type not given).
* D-Rhamnose is linked to the complex of B1s21122_02280 [rhaT] + B1s21122_02290 [rhaQ] + B1s21122_02285 [rhaP] + B1s21122_02310 [rhaS] (relation type not given).

[Genes]
* B1s21122_04480: spermidine/putrescine transport system substrate-binding protein [K11069]
* B1s21122_04465: spermidine/putrescine transport system permease protein [K11070]
* B1s21122_04470: spermidine/putrescine transport system permease protein [K11071]
* B1s21122_04475: spermidine/putrescine transport system ATP-binding protein [K11072; EC 7.6.2.11]
* B1s21122_01115: multiple sugar transport system ATP-binding protein [K10112; EC 7.5.2.-]
* B1s21122_01130: basic membrane protein A-related proteins [K07335]
* B1s21122_01135: basic membrane protein A-related proteins [K07335]
* B1s21122_01145: simple sugar transport system permease protein [K23535]
* B1s21122_01150: simple sugar transport system permease protein [K23536]
* B1s21122_01140: simple sugar transport system ATP-binding protein [K23537]
* B1s21122_01905: glucose/mannose transport system substrate-binding protein [K17315]
* B1s21122_01910: glucose/mannose transport system permease protein [K17316]
* B1s21122_01915: glucose/mannose transport system permease protein [K17317]
* B1s21122_01960: ribose transport system substrate-binding protein [K10439]
* B1s21122_01970: ribose transport system permease protein [K10440]
* B1s21122_01975: ribose transport system permease protein [K10440]
* B1s21122_01980: ribose transport system ATP-binding protein [K10441; EC 7.5.2.7]
* B1s21122_02310: rhamnose transport system substrate-binding protein [K10559]
* B1s21122_02285: rhamnose transport system permease protein [K10560]
* B1s21122_02290: rhamnose transport system permease protein [K10561]
* B1s21122_02280: rhamnose transport system ATP-binding protein [K10562; EC 7.5.2.-]
* B1s21122_04755: phosphate transport system substrate-binding protein [K02040]
* pstC (B1s21122_04770): phosphate transport system permease protein [K02037]
* pstA (B1s21122_04765): phosphate transport system permease protein [K02038]
* pstB (B1s21122_04760): phosphate transport system ATP-binding protein [K02036; EC 7.3.2.1]
* B1s21122_01020: ABC-type branched-chain amino acid transport system, periplasmic component [K01999]
* B1s21122_04910: branched-chain amino acid transport system substrate-binding protein [K01999]
* B1s21122_01010: branched-chain amino acid transport system permease protein [K01997]
* B1s21122_04905: branched-chain amino acid transport system permease protein [K01997]
* B1s21122_01015: branched-chain amino acid transport system permease protein [K01998]
* B1s21122_04900: branched-chain amino acid transport system permease protein [K01998]
* B1s21122_01000: branched-chain amino acid transport system ATP-binding protein [K01995]
* B1s21122_04895: branched-chain amino acid transport system ATP-binding protein [K01995]
* B1s21122_01005: branched-chain amino acid transport system ATP-binding protein [K01996]
* B1s21122_04890: branched-chain amino acid transport system ATP-binding protein [K01996]
* B1s21122_01445: teichoic acid transport system permease protein [K09692]
* B1s21122_01505: cell division transport system permease protein [K09811]
* ftsE (B1s21122_01500): cell division transport system ATP-binding protein [K09812]

This pathway is ABC transporters - Candidatus Nanopelagicus limnae.
KEGG pathway abam02010
Class: Environmental Information Processing > Membrane transport
